Exchange and demand reactions in Nocardia exalbida NBRC 100660
Subsystem of 1206729.4 (emmamglass/ProbioticsAndWomensHealth), a genome-scale metabolic model of Nocardia exalbida NBRC 100660. It holds 45 reactions.

Boundary reactions, extracellular, both ways: L-Tyrosine; PAN; L-Proline; L-Methionine; BIOT; K+; Cl-; L-Tryptophan; Sulfate; L-Phenylalanine; Choline; Thiamin; Pyridoxol; Folate; Adenosine; Phosphate; Cytidine; Nicotinamide; L-Valine; Fe2+; Ca2+; L-Leucine; Co2+; Mg; Mn2+; Riboflavin; Na+; H+; H2O; D-mannose-6-phosphate; L-Alanine; L-Arginine; L-Asparagine; L-Aspartate; L-Cysteine; L-Glutamine; L-Glutamate; Glycine; L-Histidine; L-Isoleucine; L-Lysine; L-Serine; L-Threonine; D-Glucose.
Boundary reactions, cytosol, leaves the system: Biomass.